Vitamins and Cofactor Biosynthesis in Sphingomonas hankookensis CN3
Subsystem of EMBL GEMs Sphingomonas hankookensis CN3, a genome-scale metabolic model of Sphingomonas hankookensis CN3. It holds 6 reactions and 4 genes.
The model file names no subsystems; reactions are grouped by the subsystem or pathway that their identifiers have in BiGG, VMH, KEGG or MetaCyc, so a group may be only a fragment of its pathway.

- CoA + H2O → 2 H+ + Pantetheine 4'-phosphate + Adenosine 3',5'-bisphosphate in the cytosol. Acyl Carrier Protein Synthase (EC 3.6.1.-), encoded by WP_066687449.1.
- 2 S-Adenosyl-L-methionine + Coproporphyrinogen III + 2 NADPH + 2 Ferredoxin (oxidized form 4:2) → 2 CO2 + 2 5'-Deoxyadenosine + 2 H+ + 2 L-Methionine + 2 NADP+ + Protoporphyrinogen IX + 2 Ferredoxin (reduced form 4:2) in the cytosol. Oxygen Independent coproporphyrinogen-III oxidase, encoded by WP_066693584.1.
- 4-Amino-5-hydroxymethyl-2-methylpyrimidine + CTP → 4-Amino-2-methyl-5-phosphomethylpyrimidine + CDP + H+ in the cytosol. Hydroxymethylpyrimidine kinase (CTP), encoded by WP_066686915.1.
- 4-Amino-5-hydroxymethyl-2-methylpyrimidine + UTP → 4-Amino-2-methyl-5-phosphomethylpyrimidine + H+ + UDP in the cytosol. Hydroxymethylpyrimidine kinase (UTP), encoded by WP_066686915.1.
- 4-Amino-5-hydroxymethyl-2-methylpyrimidine + GTP → 4-Amino-2-methyl-5-phosphomethylpyrimidine + GDP + H+ in the cytosol. Hydroxymethylpyrimidine kinase (GTP), encoded by WP_066686915.1.
- D-4'-Phosphopantothenate + CTP + L-Cysteine → N-((R)-4-Phosphopantothenoyl)-L-cysteine + CDP + H+ + Phosphate in the cytosol. Phosphopantothenate-cysteine ligase (EC 6.3.2.5), encoded by WP_066688405.1.